Pathway: Histidine metabolism - Pseudomonas xantholysinigenes
KEGG pathway pxn00340
Organism: Pseudomonas xantholysinigenes (Prokaryotes > Bacteria > other Gammaproteobacteria > Pseudomonas)
Genes are placed on KEGG's reference pathway by orthology. The organism may not use every step.
Class: Metabolism > Amino acid metabolism

[Histidine biosynthesis, PRPP => histidine (module M00026, complete in this genome)]
1) 5-Phospho-alpha-D-ribose 1-diphosphate <=> 1-(5-Phospho-D-ribosyl)-ATP. 1-(5-Phospho-D-ribosyl)-ATP + Diphosphate <=> ATP + 5-Phospho-alpha-D-ribose 1-diphosphate (R01071, EC 2.4.2.17). Catalysed by ATP phosphoribosyltransferase: HU772_019980; ATP phosphoribosyltransferase regulatory subunit: HU772_022285.
2) 1-(5-Phospho-D-ribosyl)-ATP => Phosphoribosyl-AMP. 1-(5-Phospho-D-ribosyl)-ATP + H2O <=> Phosphoribosyl-AMP + Diphosphate (R04035, EC 3.6.1.31). Catalysed by phosphoribosyl-ATP pyrophosphohydrolase: HU772_022915.
3) Phosphoribosyl-AMP => 5-(5-Phospho-D-ribosylaminoformimino)-1-(5-phosphoribosyl)-imidazole-4-carboxamide. Phosphoribosyl-AMP + H2O <=> 5-(5-Phospho-D-ribosylaminoformimino)-1-(5-phosphoribosyl)-imidazole-4-carboxamide (R04037, EC 3.5.4.19). Catalysed by phosphoribosyl-AMP cyclohydrolase: hisI (HU772_022920).
4) 5-(5-Phospho-D-ribosylaminoformimino)-1-(5-phosphoribosyl)-imidazole-4-carboxamide <=> N-(5'-Phospho-D-1'-ribulosylformimino)-5-amino-1-(5''-phospho-D-ribosyl)-4-imidazolecarboxamide (R04640, EC 5.3.1.16). Catalysed by phosphoribosylformimino-5-aminoimidazole carboxamide ribotide isomerase: hisA (HU772_001580).
5) N-(5'-Phospho-D-1'-ribulosylformimino)-5-amino-1-(5''-phospho-D-ribosyl)-4-imidazolecarboxamide => D-erythro-1-(Imidazol-4-yl)glycerol 3-phosphate. N-(5'-Phospho-D-1'-ribulosylformimino)-5-amino-1-(5''-phospho-D-ribosyl)-4-imidazolecarboxamide + L-Glutamine <=> D-erythro-1-(Imidazol-4-yl)glycerol 3-phosphate + 1-(5'-Phosphoribosyl)-5-amino-4-imidazolecarboxamide + L-Glutamate (R04558, EC 4.3.2.10). Catalysed by imidazole glycerol-phosphate synthase subunit HisF: hisF (HU772_001585); imidazole glycerol-phosphate synthase subunit HisH: hisH (HU772_001570).
6) D-erythro-1-(Imidazol-4-yl)glycerol 3-phosphate => 3-(Imidazol-4-yl)-2-oxopropyl phosphate. D-erythro-1-(Imidazol-4-yl)glycerol 3-phosphate <=> 3-(Imidazol-4-yl)-2-oxopropyl phosphate + H2O (R03457, EC 4.2.1.19). Catalysed by imidazoleglycerol-phosphate dehydratase: hisB (HU772_001565).
7) 3-(Imidazol-4-yl)-2-oxopropyl phosphate <=> L-Histidinol phosphate. L-Histidinol phosphate + 2-Oxoglutarate <=> 3-(Imidazol-4-yl)-2-oxopropyl phosphate + L-Glutamate (R03243, EC 2.6.1.9). Catalysed by histidinol-phosphate aminotransferase: hisC (HU772_019970).
8) L-Histidinol phosphate => L-Histidinol. L-Histidinol phosphate + H2O <=> L-Histidinol + Orthophosphate (R03013, EC 3.1.3.15). Catalysed by histidinol-phosphatase: hisN (HU772_012780).
9) L-Histidinol => L-Histidinal. L-Histidinol + NAD+ <=> L-Histidinal + NADH + H+ (R03012, EC 1.1.1.23). Catalysed by histidinol dehydrogenase: hisD (HU772_019975).
10) L-Histidinal => L-Histidine. L-Histidinal + H2O + NAD+ <=> L-Histidine + NADH + H+ (R01163, EC 1.1.1.23). Catalysed by histidinol dehydrogenase: hisD.

[Histidine degradation, histidine => N-formiminoglutamate => glutamate (module M00045, complete in this genome)]
1) L-Histidine => Urocanate. L-Histidine <=> Urocanate + Ammonia (R01168, EC 4.3.1.3). Catalysed by histidine ammonia-lyase: hutH (HU772_023015).
2) Urocanate => 4-Imidazolone-5-propanoate. 4-Imidazolone-5-propanoate <=> Urocanate + H2O (R02914, EC 4.2.1.49). Catalysed by urocanate hydratase: hutU (HU772_023020).
3) 4-Imidazolone-5-propanoate => N-Formimino-L-glutamate. 4-Imidazolone-5-propanoate + H2O <=> N-Formimino-L-glutamate (R02288, EC 3.5.2.7). Catalysed by imidazolonepropionase: hutI (HU772_023005).
4) N-Formimino-L-glutamate => N-Formyl-L-glutamate. N-Formimino-L-glutamate + H2O <=> N-Formyl-L-glutamate + Ammonia (R02286, EC 3.5.3.13). Catalysed by formimidoylglutamate deiminase: HU772_023035.
5) N-Formyl-L-glutamate => L-Glutamate. N-Formyl-L-glutamate + H2O <=> Formate + L-Glutamate (R00525, EC 3.5.1.68). Catalysed by N-formylglutamate deformylase: hutG (HU772_023000).

[Further reactions]
* N-Methylhistamine => Methylimidazole acetaldehyde. N-Methylhistamine + H2O + Oxygen <=> Methylimidazole acetaldehyde + Ammonia + Hydrogen peroxide (R04674, EC 1.4.3.4). Catalysed by monoamine oxidase: HU772_022760.

[Compounds on the reference map, across all species]
L-Glutamate; 2-Oxoglutarate; L-Aspartate; 5-Phospho-alpha-D-ribose 1-diphosphate; L-Histidine; Carnosine; Histamine; N-Formimino-L-glutamate; Urocanate; L-Histidinol; N-Formyl-L-aspartate; N-Formyl-L-glutamate; L-Histidinol phosphate; N(pi)-Methyl-L-histidine; beta-Alanyl-N(pi)-methyl-L-histidine; 3-(Imidazol-4-yl)-2-oxopropyl phosphate; L-Histidinal; 1-(5-Phospho-D-ribosyl)-ATP; Phosphoribosyl-AMP; Imidazole-4-acetate; Imidazol-5-yl-pyruvate; N-Formimino-L-aspartate; 4-Imidazolone-5-propanoate; 1-(5-Phosphoribosyl)imidazole-4-acetate; D-erythro-1-(Imidazol-4-yl)glycerol 3-phosphate; 1-(5'-Phosphoribosyl)-5-amino-4-imidazolecarboxamide; 5-(5-Phospho-D-ribosylaminoformimino)-1-(5-phosphoribosyl)-imidazole-4-carboxamide; N-(5'-Phospho-D-1'-ribulosylformimino)-5-amino-1-(5''-phospho-D-ribosyl)-4-imidazolecarboxamide; N-Methylhistamine; Imidazole-4-acetaldehyde; (1-Ribosylimidazole)-4-acetate; 4-Imidazolone-5-acetate; 4-(beta-Acetylaminoethyl)imidazole; Hydantoin-5-propionate; Imidazole lactate; Ergothioneine; Thiourocanic acid; 4-Oxoglutaramate; Hercynine; Methylimidazole acetaldehyde; Methylimidazoleacetic acid; N-Carbamyl-L-glutamate; Isoglutamine; Formylisoglutamine; Dihydrourocanate; S-(Hercyn-2-yl)-L-cysteine S-oxide; gamma-L-Glutamyl-S-(hercyn-2-yl)-L-cysteine S-oxide

[Modules complete in this genome]
* Histidine biosynthesis, PRPP => histidine (M00026)
* Histidine degradation, histidine => N-formiminoglutamate => glutamate (M00045)

[Related pathways]
* Pentose phosphate pathway; Purine metabolism; Alanine, aspartate and glutamate metabolism
